A KEGG organism pathway
Organism: Terriglobus saanensis (Prokaryotes > Bacteria > Acidobacteriota > Terriglobus)
The steps and any description are KEGG's general ones. This genome's genes are matched to them by orthology.

[Reactions]
- alpha-D-Sedoheptulopyranose 7-phosphate => 2-epi-5-epi-Valiolone. alpha-D-Sedoheptulopyranose 7-phosphate <=> 2-epi-5-epi-Valiolone + Orthophosphate (R10937, EC 4.2.3.152). Catalysed by 2-epi-5-epi-valiolone synthase: AciPR4_1231.
- D-Glucose 1-phosphate => dTDP-glucose. dTTP + D-Glucose 1-phosphate <=> Diphosphate + dTDP-glucose (R02328, EC 2.7.7.24). Catalysed by glucose-1-phosphate thymidylyltransferase: AciPR4_2070.
- dTDP-glucose => dTDP-4-oxo-6-deoxy-D-glucose. dTDP-glucose <=> dTDP-4-oxo-6-deoxy-D-glucose + H2O (R06513, EC 4.2.1.46). Catalysed by dTDP-glucose 4,6-dehydratase: AciPR4_2071, AciPR4_2175.

The pathway described above: Acarbose and validamycin biosynthesis - Terriglobus saanensis
KEGG pathway tsa00525
Class: Metabolism > Biosynthesis of other secondary metabolites
